LAS1L: predicted functional interactions
Reactome functional interaction network. Organism: Homo sapiens.

LAS1L has a predicted functional interaction (classifier score) with DDX17 (0.89), DDX51 (0.90), FBL (0.88), FTSJ3 (0.89), KRR1 (0.90), NOP14 (0.89), NOP2 (0.94), NOP56 (0.95), NPM3 (0.94), NSA2 (0.90), PDCD11 (0.94), RPL5 (0.88), RPL7A (0.90), RPS16 (0.89), RPS24 (0.89), RPS25 (0.88), RPS6 (0.88), RRP1 (0.91), RRP1B (0.94), RRP36 (0.90), UTP14A (0.90), UTP18 (0.90).